Lipid IV(A) biosynthesis in Trinickia caryophylli

Class: Glycolipid biosynthesis. Proteins placed by automatic annotation (unreviewed entries).

Sub-pathway: lipid IV(A) from (3R)-3-hydroxytetradecanoyl-[acyl-carrier-protein] and UDP-N-acetyl-alpha-D-glucosamine
Step 1 of 6: acyl-[acyl-carrier-protein]--UDP-N-acetylglucosamine O-acyltransferase (EC 2.3.1.129). Genes: lpxA (SAMN06295900_103333, A0A1X7DKR4)
  a (3R)-hydroxyacyl-[ACP] + UDP-N-acetyl-alpha-D-glucosamine = a UDP-3-O-[(3R)-3-hydroxyacyl]-N-acetyl-alpha-D-glucosamine + holo-[ACP] [RHEA:67812]
Step 2 of 6: UDP-3-O-acyl-N-acetylglucosamine deacetylase (EC 3.5.1.108). Genes: lpxC (SAMN06295900_10121, A0A1X7C8N8)
  a UDP-3-O-[(3R)-3-hydroxyacyl]-N-acetyl-alpha-D-glucosamine + H2O = a UDP-3-O-[(3R)-3-hydroxyacyl]-alpha-D-glucosamine + acetate [RHEA:67816]
Step 4 of 6: UDP-2,3-diacylglucosamine diphosphatase (EC 3.6.1.54). Genes: lpxH (SAMN06295900_103177, A0A1X7DGS7)
  UDP-2-N,3-O-bis[(3R)-3-hydroxytetradecanoyl]-alpha-D-glucosamine + H2O = 2-N,3-O-bis[(3R)-3-hydroxytetradecanoyl]-alpha-D-glucosaminyl 1-phosphate + UMP + 2 H(+) [RHEA:25213]
Step 6 of 6: tetraacyldisaccharide 4'-kinase (EC 2.7.1.130). Genes: lpxK (SAMN06295900_12079, A0A1X7H1V0)
  a lipid A disaccharide + ATP = a lipid IVA + ADP + H(+) [RHEA:67840]
